Chromatin organisation > DNA methylation > RNA-independent DNA methylation > chromatin remodeling factor (DDM1)
Oryza sativa ssp. japonica, MapMan bin assignment (PLAZA 5.0)

Identifier: 12.5.2.1
Parent bin: Chromatin organisation > DNA methylation > RNA-independent DNA methylation

Genes assigned to this bin (2):
- LOC4347183 (ATP-dependent DNA helicase DDM1)
- LOC4333943 (ATP-dependent DNA helicase DDM1)
